A KEGG organism pathway
Organism: Paucimonas lemoignei (Prokaryotes > Bacteria > Betaproteobacteria > Paucimonas)
Genes are placed on KEGG's reference pathway by orthology. The organism may not use every step.

[Reaction sequence 1 (genes listed for only part of it)]
1) CO2 + D-Ribulose 1,5-bisphosphate => 3-Phospho-D-glycerate. Reaction R00024. No gene is listed for this step.
2) 3-Phospho-D-glycerate => 3-Phospho-D-glyceroyl phosphate. ATP + 3-Phospho-D-glycerate <=> ADP + 3-Phospho-D-glyceroyl phosphate (R01512, EC 2.7.2.3). Catalysed by phosphoglycerate kinase: pgk (NCTC10937_00405).
3) 3-Phospho-D-glyceroyl phosphate => D-Glyceraldehyde 3-phosphate. D-Glyceraldehyde 3-phosphate + Orthophosphate + NAD+ <=> 3-Phospho-D-glyceroyl phosphate + NADH + H+ (R01061, EC 1.2.1.12). Catalysed by glyceraldehyde 3-phosphate dehydrogenase (phosphorylating): gapA (NCTC10937_01159), gap (NCTC10937_01958).
4) D-Glyceraldehyde 3-phosphate <=> Glycerone phosphate (R01015, EC 5.3.1.1). Catalysed by triosephosphate isomerase (TIM): tpiA (NCTC10937_04518).
5) D-Glyceraldehyde 3-phosphate + Glycerone phosphate => D-Fructose 1,6-bisphosphate. D-Fructose 1,6-bisphosphate <=> Glycerone phosphate + D-Glyceraldehyde 3-phosphate (R01068, EC 4.1.2.13). Catalysed by fructose-bisphosphate aldolase, class II: fda (NCTC10937_00409).
6) D-Fructose 1,6-bisphosphate => D-Fructose 6-phosphate. D-Fructose 1,6-bisphosphate + H2O <=> D-Fructose 6-phosphate + Orthophosphate (R00762, EC 3.1.3.11). Catalysed by fructose-1,6-bisphosphatase I: fbp_1 (NCTC10937_00512).
7) D-Fructose 6-phosphate + D-Glyceraldehyde 3-phosphate <=> D-Erythrose 4-phosphate + D-Xylulose 5-phosphate (R01067, EC 2.2.1.1). Catalysed by transketolase: tktA (NCTC10937_00403), tktB (NCTC10937_03219), dxs_1 (NCTC10937_03220), tkt_1 (NCTC10937_05211).
8) D-Erythrose 4-phosphate + Glycerone phosphate => Sedoheptulose 1,7-bisphosphate. Sedoheptulose 1,7-bisphosphate <=> Glycerone phosphate + D-Erythrose 4-phosphate (R01829, EC 4.1.2.13). Catalysed by fructose-bisphosphate aldolase, class II: fda.
9) From the product of step 7: D-Erythrose 4-phosphate + D-Fructose 6-phosphate => Sedoheptulose 7-phosphate + D-Glyceraldehyde 3-phosphate. Sedoheptulose 7-phosphate + D-Glyceraldehyde 3-phosphate <=> D-Erythrose 4-phosphate + D-Fructose 6-phosphate (R08575, EC 2.2.1.2). Catalysed by transaldolase: tal (NCTC10937_01976).
10) From the product of step 8: Sedoheptulose 1,7-bisphosphate => Sedoheptulose 7-phosphate. Reaction R01845. No gene is listed for this step.
11) Sedoheptulose 7-phosphate + D-Glyceraldehyde 3-phosphate <=> D-Ribose 5-phosphate + D-Xylulose 5-phosphate (R01641, EC 2.2.1.1). Catalysed by transketolase: tktA, tktB, dxs_1, tkt_1.
12) D-Ribose 5-phosphate <=> D-Ribulose 5-phosphate (R01056, EC 5.3.1.6). Catalysed by ribose 5-phosphate isomerase A: rpiA (NCTC10937_00481).
13) From the product of step 11: D-Xylulose 5-phosphate => D-Ribulose 5-phosphate. D-Ribulose 5-phosphate <=> D-Xylulose 5-phosphate (R01529, EC 5.1.3.1). Catalysed by ribulose-phosphate 3-epimerase: rpe (NCTC10937_04924).
14) D-Ribulose 5-phosphate => D-Ribulose 1,5-bisphosphate. Reaction R01523. No gene is listed for this step.

[Reaction sequence 2 (genes listed for only part of it)]
1) Phosphoenolpyruvate => Oxaloacetate. Orthophosphate + Oxaloacetate <=> H2O + Phosphoenolpyruvate + CO2 (R00345, EC 4.1.1.31). Catalysed by phosphoenolpyruvate carboxylase: ppc (NCTC10937_01440).
2) Oxaloacetate <=> L-Aspartate. Reaction R00355. No gene is listed for this step.
3) L-Aspartate <=> Oxaloacetate. Reaction R00355. No gene is listed for this step.
4) Oxaloacetate => Phosphoenolpyruvate. ATP + Oxaloacetate <=> ADP + Phosphoenolpyruvate + CO2 (R00341, EC 4.1.1.49). Catalysed by phosphoenolpyruvate carboxykinase (ATP): pckA_1 (NCTC10937_00235).

[Further reactions]
* (S)-Malate <=> Pyruvate + CO2. (S)-Malate + NADP+ <=> Pyruvate + CO2 + NADPH + H+ (R00216, EC 1.1.1.40). Catalysed by malate dehydrogenase (oxaloacetate-decarboxylating)(NADP+): maeB (NCTC10937_00602).

The pathway described above: Carbon fixation in photosynthetic organisms - Paucimonas lemoignei
KEGG pathway plg00710
Class: Metabolism > Energy metabolism
